AMP biosynthesis via de novo pathway in Steroidobacter denitrificans

Class: Purine metabolism. Proteins placed by automatic annotation (unreviewed entries).

Sub-pathway: AMP from IMP
Step 1 of 2: adenylosuccinate synthase (EC 6.3.4.4). Genes: purA (ACG33_04395, A0A127F7I0)
  IMP + L-aspartate + GTP = N(6)-(1,2-dicarboxyethyl)-AMP + GDP + phosphate + 2 H(+) [RHEA:15753]
Step 2 of 2: adenylosuccinate lyase (EC 4.3.2.2). Genes: ACG33_08195 (A0A127FBU0)
  (2S)-2-[5-amino-1-(5-phospho-beta-D-ribosyl)imidazole-4-carboxamido]succinate = 5-amino-1-(5-phospho-beta-D-ribosyl)imidazole-4-carboxamide + fumarate [RHEA:23920]
  N(6)-(1,2-dicarboxyethyl)-AMP = fumarate + AMP [RHEA:16853]
